# Purine metabolism - Henckelia pumila
KEGG pathway hpum00230
Organism: Henckelia pumila (Eukaryotes > Plants > Eudicots > African violet family)
The steps and any description are KEGG's general ones. This genome's genes are matched to them by orthology.
Only part of this genome's gene assignments is listed here.
Class: Metabolism > Nucleotide metabolism

De novo purine biosynthesis, PRPP + glutamine => IMP (module M00048, complete in this genome)
1) 5-Phospho-alpha-D-ribose 1-diphosphate + L-Glutamine => 5-Phosphoribosylamine. Reaction R01072.
2) 5-Phosphoribosylamine => 5'-Phosphoribosylglycinamide. ATP + 5-Phosphoribosylamine + Glycine <=> ADP + Orthophosphate + 5'-Phosphoribosylglycinamide (R04144, EC 6.3.4.13). Catalysed by phosphoribosylamine---glycine ligase: 140887702.
3) 5'-Phosphoribosylglycinamide => 5'-Phosphoribosyl-N-formylglycinamide. Reaction R04325 or R06974.
4) 5'-Phosphoribosyl-N-formylglycinamide => 2-(Formamido)-N1-(5'-phosphoribosyl)acetamidine. ATP + 5'-Phosphoribosyl-N-formylglycinamide + L-Glutamine + H2O <=> ADP + Orthophosphate + 2-(Formamido)-N1-(5'-phosphoribosyl)acetamidine + L-Glutamate (R04463, EC 6.3.5.3). Catalysed by phosphoribosylformylglycinamidine synthase: 140887641.
5) 2-(Formamido)-N1-(5'-phosphoribosyl)acetamidine => Aminoimidazole ribotide. ATP + 2-(Formamido)-N1-(5'-phosphoribosyl)acetamidine <=> ADP + Orthophosphate + Aminoimidazole ribotide (R04208, EC 6.3.3.1). Catalysed by phosphoribosylformylglycinamidine cyclo-ligase: 140874622.
6) Aminoimidazole ribotide => 5-Carboxyamino-1-(5-phospho-D-ribosyl)imidazole. Reaction R07404.
7) 5-Carboxyamino-1-(5-phospho-D-ribosyl)imidazole <=> 1-(5-Phospho-D-ribosyl)-5-amino-4-imidazolecarboxylate. Reaction R07405.
Alternative to steps 6-7: Aminoimidazole ribotide <=> 1-(5-Phospho-D-ribosyl)-5-amino-4-imidazolecarboxylate. 1-(5-Phospho-D-ribosyl)-5-amino-4-imidazolecarboxylate <=> Aminoimidazole ribotide + CO2 (R04209, EC 4.1.1.21). Catalysed by phosphoribosylaminoimidazole carboxylase: 140890521.
8) 1-(5-Phospho-D-ribosyl)-5-amino-4-imidazolecarboxylate <=> 1-(5'-Phosphoribosyl)-5-amino-4-(N-succinocarboxamide)-imidazole. Reaction R04591.
9) 1-(5'-Phosphoribosyl)-5-amino-4-(N-succinocarboxamide)-imidazole <=> 1-(5'-Phosphoribosyl)-5-amino-4-imidazolecarboxamide. 1-(5'-Phosphoribosyl)-5-amino-4-(N-succinocarboxamide)-imidazole <=> Fumarate + 1-(5'-Phosphoribosyl)-5-amino-4-imidazolecarboxamide (R04559, EC 4.3.2.2). Catalysed by adenylosuccinate lyase: 140886276.
10) 1-(5'-Phosphoribosyl)-5-amino-4-imidazolecarboxamide => 1-(5'-Phosphoribosyl)-5-formamido-4-imidazolecarboxamide. 10-Formyltetrahydrofolate + 1-(5'-Phosphoribosyl)-5-amino-4-imidazolecarboxamide <=> Tetrahydrofolate + 1-(5'-Phosphoribosyl)-5-formamido-4-imidazolecarboxamide (R04560, EC 2.1.2.3). Catalysed by phosphoribosylaminoimidazolecarboxamide formyltransferase / IMP cyclohydrolase: 140862242.
11) 1-(5'-Phosphoribosyl)-5-formamido-4-imidazolecarboxamide <=> IMP. IMP + H2O <=> 1-(5'-Phosphoribosyl)-5-formamido-4-imidazolecarboxamide (R01127, EC 3.5.4.10). Catalysed by phosphoribosylaminoimidazolecarboxamide formyltransferase / IMP cyclohydrolase: 140862242.

Guanine ribonucleotide biosynthesis, IMP => GDP,GTP (module M00050, complete in this genome)
1) IMP => Xanthosine 5'-phosphate. IMP + NAD+ + H2O <=> Xanthosine 5'-phosphate + NADH + H+ (R01130, EC 1.1.1.205). Catalysed by IMP dehydrogenase: 140890938.
2) Xanthosine 5'-phosphate => GMP. ATP + Xanthosine 5'-phosphate + Ammonia <=> AMP + Diphosphate + GMP (R01230, EC 6.3.5.2). Catalysed by GMP synthase (glutamine-hydrolysing): 140861120. Alternatively: ATP + Xanthosine 5'-phosphate + L-Glutamine + H2O <=> AMP + Diphosphate + GMP + L-Glutamate (R01231, EC 6.3.5.2). Catalysed by GMP synthase (glutamine-hydrolysing): 140861120.
3) GMP <=> GDP. ATP + GMP <=> ADP + GDP (R00332, EC 2.7.4.8). Catalysed by guanylate kinase: 140885677.
4) GDP <=> GTP. ATP + GDP <=> ADP + GTP (R00330, EC 2.7.4.6). Catalysed by nucleoside-diphosphate kinase: 140894117.

Adenine ribonucleotide biosynthesis, IMP => ADP,ATP (module M00049, complete in this genome)
1) IMP => N6-(1,2-Dicarboxyethyl)-AMP. GTP + IMP + L-Aspartate <=> GDP + Orthophosphate + N6-(1,2-Dicarboxyethyl)-AMP (R01135, EC 6.3.4.4). Catalysed by adenylosuccinate synthase: 140887697.
2) N6-(1,2-Dicarboxyethyl)-AMP => AMP. N6-(1,2-Dicarboxyethyl)-AMP <=> Fumarate + AMP (R01083, EC 4.3.2.2). Catalysed by adenylosuccinate lyase: 140886276.
3) AMP <=> ADP. ATP + AMP <=> 2 ADP (R00127, EC 2.7.4.3). Catalysed by adenylate kinase: 140880035; adenylate kinase: 140892514.
4) ADP <=> ATP. ATP + NDP <=> ADP + Nucleoside triphosphate (R00331, EC 2.7.4.6). Catalysed by nucleoside-diphosphate kinase: 140894117.

Purine degradation, xanthine => urea (module M00546, partly present)
1) Xanthine => Urate. Xanthine + NAD+ + H2O <=> Urate + NADH + H+ (R02103, EC 1.17.1.4). Catalysed by xanthine dehydrogenase/oxidase: 140881074. Alternatively: Xanthine + H2O + Oxygen <=> Urate + Hydrogen peroxide (R02107, EC 1.17.3.2). Catalysed by xanthine dehydrogenase/oxidase: 140881074.
2) Urate => 5-Hydroxyisourate. Urate + Oxygen + H2O <=> 5-Hydroxyisourate + Hydrogen peroxide (R02106, EC 1.7.3.3). Catalysed by urate oxidase: 140864130.
3) 5-Hydroxyisourate => 5-Hydroxy-2-oxo-4-ureido-2,5-dihydro-1H-imidazole-5-carboxylate. 5-Hydroxyisourate + H2O <=> 5-Hydroxy-2-oxo-4-ureido-2,5-dihydro-1H-imidazole-5-carboxylate (R06601, EC 3.5.2.17). Catalysed by 5-hydroxyisourate hydrolase / 2-oxo-4-hydroxy-4-carboxy-5-ureidoimidazoline decarboxylase: 140880406.
4) 5-Hydroxy-2-oxo-4-ureido-2,5-dihydro-1H-imidazole-5-carboxylate => (S)-Allantoin. 5-Hydroxy-2-oxo-4-ureido-2,5-dihydro-1H-imidazole-5-carboxylate <=> (S)-Allantoin + CO2 (R06604, EC 4.1.1.97). Catalysed by 5-hydroxyisourate hydrolase / 2-oxo-4-hydroxy-4-carboxy-5-ureidoimidazoline decarboxylase: 140880406.
5) (S)-Allantoin <=> Allantoate. (S)-Allantoin + H2O <=> Allantoate (R02425, EC 3.5.2.5). Catalysed by allantoinase: 140894498.
6) Allantoate <=> Urea. Reaction R02422.

Deoxyribonucleotide biosynthesis, ADP/GDP/CDP/UDP => dATP/dGTP/dCTP/dUTP (module M00053, partly present)
1) ADP => dADP. dADP + Thioredoxin disulfide + H2O <=> Thioredoxin + ADP (R02017, EC 1.17.4.1). Catalysed by ribonucleoside-diphosphate reductase subunit M1: 140887334.
2) dADP <=> dATP. ATP + dADP <=> ADP + dATP (R01137, EC 2.7.4.6). Catalysed by nucleoside-diphosphate kinase: 140894117.
3) New starting compound: GDP => dGDP. dGDP + Thioredoxin disulfide + H2O <=> GDP + Thioredoxin (R02019, EC 1.17.4.1). Catalysed by ribonucleoside-diphosphate reductase subunit M1: 140887334.
4) dGDP <=> dGTP. ATP + dGDP <=> ADP + dGTP (R01857, EC 2.7.4.6). Catalysed by nucleoside-diphosphate kinase: 140894117.
5) New starting compound: CDP => dCDP. dCDP + Thioredoxin disulfide + H2O <=> Thioredoxin + CDP (R02024, EC 1.17.4.1). Catalysed by ribonucleoside-diphosphate reductase subunit M1: 140887334.
6) dCDP => dCTP. ATP + dCDP <=> ADP + dCTP (R02326, EC 2.7.4.6). Catalysed by nucleoside-diphosphate kinase: 140894117.
7) New starting compound: UDP => dUDP. dUDP + Thioredoxin disulfide + H2O <=> Thioredoxin + UDP (R02018, EC 1.17.4.1). Catalysed by ribonucleoside-diphosphate reductase subunit M1: 140887334.
8) dUDP => dUTP. ATP + dUDP <=> ADP + dUTP (R02331, EC 2.7.4.6). Catalysed by nucleoside-diphosphate kinase: 140894117.

Further reactions
IMP => Inosine. IMP + H2O <=> Inosine + Orthophosphate (R01126, EC 3.1.3.5). Catalysed by 5'/3'-nucleotidase: 140888008.
AMP => Adenosine. AMP + H2O <=> Adenosine + Orthophosphate (R00183, EC 3.1.3.5). Catalysed by 5'/3'-nucleotidase: 140888008.
Hypoxanthine => Xanthine. Hypoxanthine + NAD+ + H2O <=> Xanthine + NADH + H+ (R01768, EC 1.17.1.4). Catalysed by xanthine dehydrogenase/oxidase: 140881074.
Hypoxanthine => Xanthine. Hypoxanthine + Oxygen + H2O <=> Xanthine + Hydrogen peroxide (R01769, EC 1.17.3.2). Catalysed by xanthine dehydrogenase/oxidase: 140881074.
GMP => Guanosine. GMP + H2O <=> Guanosine + Orthophosphate (R01227, EC 3.1.3.5). Catalysed by 5'/3'-nucleotidase: 140888008.
1-(5'-Phosphoribosyl)-5-amino-4-imidazolecarboxamide <=> 5-Amino-4-imidazolecarboxyamide. 1-(5'-Phosphoribosyl)-5-amino-4-imidazolecarboxamide + Diphosphate <=> 5-Amino-4-imidazolecarboxyamide + 5-Phospho-alpha-D-ribose 1-diphosphate (R04378, EC 2.4.2.7). Catalysed by adenine phosphoribosyltransferase: 140876046.
Hypoxanthine => IMP. IMP + Diphosphate <=> Hypoxanthine + 5-Phospho-alpha-D-ribose 1-diphosphate (R01132, EC 2.4.2.8). Catalysed by hypoxanthine phosphoribosyltransferase: 140875319.
dAMP <=> dADP. ATP + dAMP <=> ADP + dADP (R01547, EC 2.7.4.3). Catalysed by adenylate kinase: 140880035; adenylate kinase: 140892514.
dAMP <=> Deoxyadenosine. dAMP + H2O <=> Deoxyadenosine + Orthophosphate (R02088, EC 3.1.3.5). Catalysed by 5'/3'-nucleotidase: 140888008.
Adenine => 8-Hydroxyadenine. Adenine + NAD+ + H2O <=> 8-Hydroxyadenine + NADH + H+ (R12987, EC 1.17.1.4). Catalysed by xanthine dehydrogenase/oxidase: 140881074.
8-Hydroxyadenine => 2,8-Dihydroxyadenine. 8-Hydroxyadenine + NAD+ + H2O <=> 2,8-Dihydroxyadenine + NADH + H+ (R12988, EC 1.17.1.4). Catalysed by xanthine dehydrogenase/oxidase: 140881074.
8-Hydroxyadenine => 2,8-Dihydroxyadenine. 8-Hydroxyadenine + H2O + Oxygen <=> 2,8-Dihydroxyadenine + Hydrogen peroxide (R12990, EC 1.17.3.2). Catalysed by xanthine dehydrogenase/oxidase: 140881074.
Adenine => 8-Hydroxyadenine. Adenine + H2O + Oxygen <=> 8-Hydroxyadenine + Hydrogen peroxide (R12989, EC 1.17.3.2). Catalysed by xanthine dehydrogenase/oxidase: 140881074.
AMP <=> Adenine. AMP + Diphosphate <=> Adenine + 5-Phospho-alpha-D-ribose 1-diphosphate (R00190, EC 2.4.2.7). Catalysed by adenine phosphoribosyltransferase: 140876046.
Adenosine <=> AMP. ATP + Adenosine <=> ADP + AMP (R00185, EC 2.7.1.20). Catalysed by adenosine kinase: 140887815.
Xanthine => Xanthosine 5'-phosphate. Xanthosine 5'-phosphate + Diphosphate <=> Xanthine + 5-Phospho-alpha-D-ribose 1-diphosphate (R02142, EC 2.4.2.8). Catalysed by hypoxanthine phosphoribosyltransferase: 140875319.
Xanthosine 5'-phosphate => Xanthosine. Xanthosine 5'-phosphate + H2O <=> Xanthosine + Orthophosphate (R02719, EC 3.1.3.5). Catalysed by 5'/3'-nucleotidase: 140888008.
(S)-Ureidoglycine => (S)-Ureidoglycolate. (S)-Ureidoglycine + H2O <=> (S)-Ureidoglycolate + Ammonia (R05554, EC 3.5.3.26). Catalysed by (S)-ureidoglycine aminohydrolase: 140890435.
(S)-Ureidoglycolate <=> Ammonia + CO2 + Glyoxylate. (S)-Ureidoglycolate + H2O <=> Glyoxylate + 2 Ammonia + CO2 (R00469, EC 3.5.1.116). Catalysed by ureidoglycolate amidohydrolase: 140874708.
Urea => HCO3- + Ammonia. Urea + 2 H2O <=> HCO3- + 2 Ammonia (R13420, EC 3.5.1.5). Catalysed by urease: 140873456.
ADP => AMP. ADP + H2O <=> AMP + Orthophosphate (R00122, EC 3.6.1.5). Catalysed by apyrase: 140879880; apyrase: 140879438.
P1,P4-Bis(5'-adenosyl)tetraphosphate => ATP. P1,P4-Bis(5'-adenosyl)tetraphosphate + H2O <=> ATP + AMP (R00184, EC 3.6.1.17). Catalysed by bis(5'-nucleosidyl)-tetraphosphatase: 140874932.
ATP => ADP. ATP + H2O <=> ADP + Orthophosphate (R00086, EC 3.6.1.15, 3.6.1.5). Catalysed by apyrase: 140879880; nucleoside-triphosphatase: 140891899; apyrase: 140879438.
ATP => AMP. ATP + H2O <=> AMP + Diphosphate (R00087, EC 3.6.1.9). Catalysed by ectonucleotide pyrophosphatase/phosphodiesterase family member 1/3: 140891311.
Guanine => GMP. GMP + Diphosphate <=> Guanine + 5-Phospho-alpha-D-ribose 1-diphosphate (R01229, EC 2.4.2.8). Catalysed by hypoxanthine phosphoribosyltransferase: 140875319.
Guanosine => Xanthosine. Guanosine + H2O <=> Xanthosine + Ammonia (R02145, EC 3.5.4.15). Catalysed by guanosine deaminase: 140883348.
GDP => GMP. GDP + H2O <=> GMP + Orthophosphate (R00328, EC 3.6.1.5). Catalysed by apyrase: 140879880; apyrase: 140879438.
dGTP => dGMP. dGTP + H2O <=> dGMP + Diphosphate (R01855, EC 3.6.1.-). Catalysed by XTP/dITP diphosphohydrolase: 140883770.
dGMP <=> Deoxyguanosine. dGMP + H2O <=> Deoxyguanosine + Orthophosphate (R01968, EC 3.1.3.5). Catalysed by 5'/3'-nucleotidase: 140888008.
dGMP <=> dGDP. ATP + dGMP <=> ADP + dGDP (R02090, EC 2.7.4.8). Catalysed by guanylate kinase: 140885677.
N6-Succino-2-amino-2'-deoxyadenylate => dZMP. N6-Succino-2-amino-2'-deoxyadenylate <=> dZMP + Fumarate (R12851, EC 4.3.2.2). Catalysed by adenylosuccinate lyase: 140886276.
dZMP => dZDP. dZMP + ATP <=> dZDP + ADP (R12852, EC 2.7.4.8). Catalysed by guanylate kinase: 140885677.
dZDP => dZTP. dZDP + ATP <=> dZTP + ADP (R12853, EC 2.7.4.6). Catalysed by nucleoside-diphosphate kinase: 140894117.
GTP => GDP. GTP + H2O <=> GDP + Orthophosphate (R00335, EC 3.6.1.5). Catalysed by apyrase: 140879880; apyrase: 140879438.
GTP => GMP. GTP + H2O <=> GMP + Diphosphate (R00426, EC 3.6.1.9). Catalysed by ectonucleotide pyrophosphatase/phosphodiesterase family member 1/3: 140891311.
GTP => Guanosine 3'-diphosphate 5'-triphosphate. ATP + GTP <=> AMP + Guanosine 3'-diphosphate 5'-triphosphate (R00429, EC 2.7.6.5). Catalysed by GTP pyrophosphokinase: 140878880.
GTP => P1,P4-Bis(5'-guanosyl) tetraphosphate. P1,P4-Bis(5'-guanosyl) tetraphosphate + H2O <=> GTP + GMP (R01232, EC 3.6.1.17). Catalysed by bis(5'-nucleosidyl)-tetraphosphatase: 140874932.
P1,P3-Bis(5'-adenosyl) triphosphate => ADP. P1,P3-Bis(5'-adenosyl) triphosphate + H2O <=> ADP + AMP (R00187, EC 3.6.1.29). Catalysed by bis(5'-adenosyl)-triphosphatase: 140880270.
ITP => IDP. ITP + H2O <=> IDP + Orthophosphate (R00719, EC 3.6.1.5). Catalysed by apyrase: 140879880; apyrase: 140879438.
IDP <=> ITP. ATP + IDP <=> ADP + ITP (R00722, EC 2.7.4.6). Catalysed by nucleoside-diphosphate kinase: 140894117.
ITP => IMP. ITP + H2O <=> IMP + Diphosphate (R00720, EC 3.6.1.66). Catalysed by XTP/dITP diphosphohydrolase: 140883770.
IDP => IMP. IDP + H2O <=> IMP + Orthophosphate (R00961, EC 3.6.1.5). Catalysed by apyrase: 140879880; apyrase: 140879438.
ADP-ribose => D-Ribose 5-phosphate. ADP-ribose + H2O <=> AMP + D-Ribose 5-phosphate (R01054, EC 3.6.1.13, 3.6.1.53). Catalysed by manganese-dependent ADP-ribose/CDP-alcohol diphosphatase: 140874623.
P1,P4-Bis(5'-xanthosyl) tetraphosphate => XTP. P1,P4-Bis(5'-xanthosyl) tetraphosphate + H2O <=> XTP + Xanthosine 5'-phosphate (R02805, EC 3.6.1.17). Catalysed by bis(5'-nucleosidyl)-tetraphosphatase: 140874932.
XTP => Xanthosine 5'-phosphate. XTP + H2O <=> Xanthosine 5'-phosphate + Diphosphate (R02720, EC 3.6.1.66). Catalysed by XTP/dITP diphosphohydrolase: 140883770.
dIDP <=> dITP. ATP + dIDP <=> ADP + dITP (R03530, EC 2.7.4.6). Catalysed by nucleoside-diphosphate kinase: 140894117.
dITP => 2'-Deoxyinosine 5'-phosphate. dITP + H2O <=> 2'-Deoxyinosine 5'-phosphate + Diphosphate (R03531, EC 3.6.1.66). Catalysed by XTP/dITP diphosphohydrolase: 140883770.
3'-AMP => Adenosine. 3'-AMP + H2O <=> Adenosine + Orthophosphate (R01562, EC 3.1.3.6). Catalysed by 5'/3'-nucleotidase: 140888008.
Guanosine 3'-phosphate => Guanosine. Guanosine 3'-phosphate + H2O <=> Guanosine + Orthophosphate (R02148, EC 3.1.3.6). Catalysed by 5'/3'-nucleotidase: 140888008.
Sulfate => Adenylyl sulfate. ATP + Sulfate <=> Diphosphate + Adenylyl sulfate (R00529, EC 2.7.7.4). Catalysed by 3'-phosphoadenosine 5'-phosphosulfate synthase: 140887041.
Adenylyl sulfate => 3'-Phosphoadenylyl sulfate. ATP + Adenylyl sulfate <=> ADP + 3'-Phosphoadenylyl sulfate (R00509, EC 2.7.1.25). Catalysed by adenylylsulfate kinase: 140887634; 3'-phosphoadenosine 5'-phosphosulfate synthase: 140887041.

Modules complete in this genome
De novo purine biosynthesis, PRPP + glutamine => IMP (M00048)
Adenine ribonucleotide biosynthesis, IMP => ADP,ATP (M00049)
Guanine ribonucleotide biosynthesis, IMP => GDP,GTP (M00050)
